FMN biosynthesis in Pseudomonas flexibilis

Class: Cofactor biosynthesis. Proteins placed by automatic annotation (unreviewed entries).

Sub-pathway: FMN from riboflavin (ATP route)
Step 1 of 1: riboflavin kinase (EC 2.7.1.26); FAD synthase (EC 2.7.7.2). Genes: PT85_10255 (A0A0B3BV86)
  riboflavin + ATP = FMN + ADP + H(+) [RHEA:14357]
  FMN + ATP + H(+) = FAD + diphosphate [RHEA:17237]
